Prostaglandin biosynthesis in Cucumis melo

Class: Lipid metabolism. Proteins placed by automatic annotation (unreviewed entries).

Member: prostaglandin-E synthase (EC 5.3.99.3). Genes: LOC103488396 (A0A1S3BDA9), LOC103494185 (A0A1S3BWC8)
  prostaglandin H2 = prostaglandin E2 [RHEA:12893]
  prostaglandin H2 = (12S)-hydroxy-(5Z,8E,10E)-heptadecatrienoate + malonaldehyde [RHEA:48644]
